DNA replication - Nanohaloarchaea archaeon SG9
KEGG pathway nac03030
Organism: Nanohaloarchaea archaeon SG9 (Prokaryotes > Archaea > Methanobacteriota > unclassified Nanohaloarchaea)
The steps and any description are KEGG's general ones. This genome's genes are matched to them by orthology.
Class: Genetic Information Processing > Replication and repair

A complex network of interacting proteins and enzymes is required for DNA replication. Generally, DNA replication follows a multistep enzymatic pathway. At the DNA replication fork, a DNA helicase (DnaB or MCM complex) precedes the DNA synthetic machinery and unwinds the duplex parental DNA in cooperation with the SSB or RPA. On the leading strand, replication occurs continuously in a 5 to 3 direction, whereas on the lagging strand, DNA replication occurs discontinuously by synthesis and joining of short Okazaki fragments. In prokaryotes, the leading strand replication apparatus consists of a DNA polymerase (pol III core), a sliding clamp (beta), and a clamp loader (gamma delta complex). The DNA primase (DnaG) is needed to form RNA primers. Normally, during replication of the lagging-strand DNA template, an RNA primer is removed either by an RNase H or by the 5 to 3 exonuclease activity of DNA pol I, and the DNA ligase joins the Okazaki fragments. In eukaryotes, three DNA polymerases (alpha, delta, and epsilon) have been identified. DNA primase forms a permanent complex with DNA polymerase alpha. PCNA and RFC function as a clamp and a clamp loader. FEN 1 and RNase H1 remove the RNA from the Okazaki fragments and DNA ligase I joins the DNA.

Genes:
AQV86_00865: hypothetical protein [K02316; EC 2.7.7.101]
AQV86_01800: hypothetical protein [K03470; EC 3.1.26.4]
AQV86_01150: hypothetical protein [K02319; EC 2.7.7.7]
AQV86_03495: hypothetical protein [K02319; EC 2.7.7.7]
AQV86_00825: hypothetical protein [K02323; EC 2.7.7.7]
AQV86_00835: hypothetical protein [K02322; EC 2.7.7.7]
AQV86_00895: hypothetical protein [K10726; EC 5.6.2.3]
AQV86_05010: hypothetical protein [K10726; EC 5.6.2.3]
AQV86_02400: hypothetical protein [K04802]
rfc (AQV86_02735): replication factor C small subunit [K04801]
AQV86_02730: hypothetical protein [K04800]
AQV86_05820: hypothetical protein [K04799; EC 3.1.-.-]
AQV86_05040: hypothetical protein [K10747; EC 6.5.1.1, 6.5.1.6, 6.5.1.7]
